Protein ubiquitination in Hesseltinella vesiculosa

Class: Protein modification. Proteins placed by automatic annotation (unreviewed entries).

Other members. Genes: DM01DRAFT_1411349 (A0A1X2G416), DM01DRAFT_1339377 (A0A1X2G6X8), DM01DRAFT_1327402 (A0A1X2G7E9), DM01DRAFT_1310364 (A0A1X2G843), DM01DRAFT_1090162 (A0A1X2GCP2), DM01DRAFT_324924 (A0A1X2GFI2), DM01DRAFT_1367215 (A0A1X2GGX4), DM01DRAFT_1335814 (A0A1X2GHH7), DM01DRAFT_1382719 (A0A1X2GJW8), DM01DRAFT_1334778 (A0A1X2GKW9), DM01DRAFT_1334813 (A0A1X2GLD7), DM01DRAFT_1282372 (A0A1X2GSB5), DM01DRAFT_1403880 (A0A1X2GVX9), DM01DRAFT_1315943 (A0A1X2GWP5)
